Organism: Runella aurantiaca. Proteins placed by automatic annotation (unreviewed entries).

Sub-pathway: L-threonine from L-aspartate
Step 1 of 5: aspartate kinase (EC 2.7.2.4). Genes: DVG78_03800 (A0A369IFS8)
  L-aspartate + ATP = 4-phospho-L-aspartate + ADP [RHEA:23776]
Step 1 of 5: aspartate kinase (EC 2.7.2.4); homoserine dehydrogenase (EC 1.1.1.3). Genes: DVG78_19425 (A0A369I798)
  L-aspartate + ATP = 4-phospho-L-aspartate + ADP [RHEA:23776]
  L-homoserine + NAD(+) = L-aspartate 4-semialdehyde + NADH + H(+) [RHEA:15757]
  L-homoserine + NADP(+) = L-aspartate 4-semialdehyde + NADPH + H(+) [RHEA:15761]
Step 2 of 5: aspartate-semialdehyde dehydrogenase (EC 1.2.1.11). Genes: asd (DVG78_05025, A0A369IC75)
  L-aspartate 4-semialdehyde + phosphate + NADP(+) = 4-phospho-L-aspartate + NADPH + H(+) [RHEA:24284]
Step 4 of 5: homoserine kinase (EC 2.7.1.39). Genes: thrB (DVG78_20625, A0A369I354)
  L-homoserine + ATP = O-phospho-L-homoserine + ADP + H(+) [RHEA:13985]
Step 5 of 5: threonine synthase (EC 4.2.3.1). Genes: DVG78_16910 (A0A369IBN1)
  O-phospho-L-homoserine + H2O = L-threonine + phosphate [RHEA:10840]

Pathway: L-threonine biosynthesis (amino-acid biosynthesis) in Runella aurantiaca.
